A KEGG organism pathway
Organism: Streptomyces niveus (Prokaryotes > Bacteria > Actinomycetota > Streptomyces)
Genes are placed on KEGG's reference pathway by orthology. The organism may not use every step.

Reaction sequence 1:
(1) D-Galactose <=> alpha-D-Galactose (R10619, EC 5.1.3.3). Catalysed by aldose 1-epimerase: BBN63_15085, BBN63_24395.
(2) alpha-D-Galactose => alpha-D-Galactose 1-phosphate. ATP + alpha-D-Galactose <=> ADP + alpha-D-Galactose 1-phosphate (R01092, EC 2.7.1.6). Catalysed by galactokinase: BBN63_20900.
(3) alpha-D-Galactose 1-phosphate + UDP-glucose <=> UDP-alpha-D-galactose + D-Glucose 1-phosphate. UDP-glucose + alpha-D-Galactose 1-phosphate <=> D-Glucose 1-phosphate + UDP-alpha-D-galactose (R00955, EC 2.7.7.12). Catalysed by UDPglucose--hexose-1-phosphate uridylyltransferase: BBN63_20890.
(4) UDP-alpha-D-galactose <=> UDP-glucose. UDP-glucose <=> UDP-alpha-D-galactose (R00291, EC 5.1.3.2). Catalysed by UDP-glucose 4-epimerase: BBN63_04500, BBN63_13905, BBN63_20895, BBN63_23695.

Further reactions:
* D-Galactonate => 2-Dehydro-3-deoxy-D-galactonate. D-Galactonate <=> 2-Dehydro-3-deoxy-D-galactonate + H2O (R03033, EC 4.2.1.6). Catalysed by galactonate dehydratase: BBN63_04745.
* D-Tagatose 6-phosphate <=> D-Tagatose 1,6-bisphosphate. D-Tagatose 6-phosphate + ATP <=> D-Tagatose 1,6-bisphosphate + ADP (R03236, EC 2.7.1.11). Catalysed by ATP-dependent phosphofructokinase / diphosphate-dependent phosphofructokinase: BBN63_09715, BBN63_25990, BBN63_30645.
* D-Tagatose 1,6-bisphosphate <=> Glycerone phosphate + D-Glyceraldehyde 3-phosphate (R01069, EC 4.1.2.40). Catalysed by tagatose 1,6-diphosphate aldolase GatY/KbaY: BBN63_00205.
* D-Galactose <=> D-Tagatose (R13545, EC 5.3.1.4). Catalysed by L-arabinose isomerase: BBN63_04060.
* Lactose => alpha-D-Glucose + D-Galactose. Lactose + H2O <=> alpha-D-Glucose + D-Galactose (R01678, EC 3.2.1.23). Catalysed by beta-galactosidase: BBN63_30780.
* alpha-D-Glucose <=> alpha-D-Glucose 6-phosphate. ATP + alpha-D-Glucose <=> ADP + alpha-D-Glucose 6-phosphate (R01786, EC 2.7.1.2). Catalysed by glucokinase: BBN63_18960, BBN63_25955, BBN63_31340.
* Galactan => D-Galactose. Galactan + H2O <=> D-Galactose + Galactan (R01105, EC 3.2.1.23). Catalysed by beta-galactosidase: BBN63_30780; beta-galactosidase: BBN63_03890, BBN63_09300, BBN63_26535, BBN63_34115.
* alpha-D-Galactosyl-(1->3)-1D-myo-inositol <=> D-Galactose + myo-Inositol. alpha-D-Galactosyl-(1->3)-1D-myo-inositol + H2O <=> myo-Inositol + D-Galactose (R01194, EC 3.2.1.22). Catalysed by alpha-galactosidase: BBN63_02065, BBN63_04760, BBN63_04780.
* Raffinose => Sucrose. Raffinose + H2O <=> D-Galactose + Sucrose (R01103, EC 3.2.1.22). Catalysed by alpha-galactosidase: BBN63_02065, BBN63_04760, BBN63_04780.
* Sucrose => D-Glucose + D-Fructose. Sucrose + H2O <=> D-Fructose + D-Glucose (R00801, EC 3.2.1.10, 3.2.1.20, 3.2.1.26). Catalysed by oligo-1,6-glucosidase: BBN63_02070; alpha-glucosidase: BBN63_07695, BBN63_10155, BBN63_25305, BBN63_29765, BBN63_30190, BBN63_33340; beta-fructofuranosidase: BBN63_00670.
* Raffinose => Melibiose. Raffinose + H2O <=> Melibiose + D-Fructose (R02410, EC 3.2.1.26). Catalysed by beta-fructofuranosidase: BBN63_00670.
* Melibiose => D-Galactose + D-Glucose. Melibiose + H2O <=> D-Galactose + D-Glucose (R01101, EC 3.2.1.22). Catalysed by alpha-galactosidase: BBN63_02065, BBN63_04760, BBN63_04780.
* Stachyose => D-Galactose + Raffinose. Stachyose + H2O <=> Raffinose + D-Galactose (R03634, EC 3.2.1.22). Catalysed by alpha-galactosidase: BBN63_02065, BBN63_04760, BBN63_04780.
* Stachyose => D-Gal alpha 1->6D-Gal alpha 1->6D-Glucose. Stachyose + H2O <=> D-Gal alpha 1->6D-Gal alpha 1->6D-Glucose + D-Fructose (R03635, EC 3.2.1.26). Catalysed by beta-fructofuranosidase: BBN63_00670.
* D-Gal alpha 1->6D-Gal alpha 1->6D-Glucose => Melibiose + D-Galactose. D-Gal alpha 1->6D-Gal alpha 1->6D-Glucose + H2O <=> D-Galactose + Melibiose (R05549, EC 3.2.1.22). Catalysed by alpha-galactosidase: BBN63_02065, BBN63_04760, BBN63_04780.
* D-Glucose 1-phosphate <=> UDP-glucose. UTP + D-Glucose 1-phosphate <=> Diphosphate + UDP-glucose (R00289, EC 2.7.7.9). Catalysed by UTP--glucose-1-phosphate uridylyltransferase: BBN63_20310.
* D-Glucose 1-phosphate <=> alpha-D-Glucose 6-phosphate (R00959, EC 5.4.2.2). Catalysed by phosphoglucomutase: BBN63_02255.
* 3-beta-D-Galactosyl-sn-glycerol <=> Glycerol + D-Galactose. 3-beta-D-Galactosyl-sn-glycerol + H2O <=> D-Galactose + Glycerol (R01104, EC 3.2.1.22). Catalysed by alpha-galactosidase: BBN63_02065, BBN63_04760, BBN63_04780.
* Epimelibiose <=> D-Mannose + D-Galactose. Epimelibiose + H2O <=> D-Mannose + D-Galactose (R01329, EC 3.2.1.22). Catalysed by alpha-galactosidase: BBN63_02065, BBN63_04760, BBN63_04780.
* Melibiitol <=> D-Sorbitol + D-Galactose. Melibiitol + H2O <=> D-Sorbitol + D-Galactose (R02926, EC 3.2.1.22). Catalysed by alpha-galactosidase: BBN63_02065, BBN63_04760, BBN63_04780.

The pathway described above: Galactose metabolism - Streptomyces niveus
KEGG pathway snw00052
Class: Metabolism > Carbohydrate metabolism

Modules complete in this genome:
* Galactose degradation, Leloir pathway, galactose => alpha-D-glucose-1P (M00632)
* UDP-Gal biosynthesis, Gal => UDP-Gal (M00554)
